CTP biosynthesis via de novo pathway in Prevotella nigrescens CC14M

Class: Pyrimidine metabolism. Proteins placed by automatic annotation (unreviewed entries).

Sub-pathway: UDP from UMP (UMPK route)
Step 1 of 1: UMP kinase (EC 2.7.4.22). Genes: pyrH (HMPREF1173_01973, V8CLQ2)
  UMP + ATP = UDP + ADP [RHEA:24400]

Sub-pathway: CTP from UDP
Step 2 of 2: CTP synthase (glutamine hydrolyzing) (EC 6.3.4.2). Genes: pyrG (HMPREF1173_00752, V8CPC0)
  UTP + L-glutamine + ATP + H2O = CTP + L-glutamate + ADP + phosphate + 2 H(+) [RHEA:26426]
  UTP + NH4(+) + ATP = CTP + ADP + phosphate + 2 H(+) [RHEA:16597]
  L-glutamine + H2O = L-glutamate + NH4(+) [RHEA:15889]
